A KEGG organism pathway
Organism: Escherichia ruysiae (Prokaryotes > Bacteria > Enterobacteria > Escherichia)
The steps and any description are KEGG's general ones. This genome's genes are matched to them by orthology.

## Reactions
Daidzin => Daidzein. Daidzin + H2O <=> Daidzein + beta-D-Glucose (R13051, EC 3.2.1.21). Catalysed by beta-glucosidase: bglX (OSH18_20645).
Genistin => Genistein. Genistin + H2O <=> Genistein + beta-D-Glucose (R13052, EC 3.2.1.21). Catalysed by beta-glucosidase: bglX.
Isoquercitrin => Quercetin. Isoquercitrin + H2O <=> Quercetin + beta-D-Glucose (R13065, EC 3.2.1.21). Catalysed by beta-glucosidase: bglX.
Naringenin 7-O-beta-D-glucoside => Naringenin. Naringenin 7-O-beta-D-glucoside + H2O <=> Naringenin + beta-D-Glucose (R13081, EC 3.2.1.21). Catalysed by beta-glucosidase: bglX.

The pathway described above: Degradation of flavonoids - Escherichia ruysiae
KEGG pathway eruy00946
Class: Metabolism > Biosynthesis of other secondary metabolites

Flavonoids are polyphenolic compounds with the C6-C3-C6 skeleton structure. Natural flavonoids, including their O-glycoside and C-glycoside forms, are synthesized as plant secondary metabolites and thus ubiquitously found in foods of plant origin. Because of the potential health benefits of dietary flavonoids, there has been much interest in characterizing the involvement of gut microbiome and identifying key metabolites and their interactions. For example, equol metabolized from soy products is known to have estrogenic activity.
